Organism: Pseudidiomarina halophila. Proteins placed by automatic annotation (unreviewed entries).

Sub-pathway: CoA from (R)-pantothenate
Step 1 of 5: pantothenate kinase (EC 2.7.1.33). Genes: coaX (CWI69_05965, A0A432Y1Y0)
  (R)-pantothenate + ATP = (R)-4'-phosphopantothenate + ADP + H(+) [RHEA:16373]
Step 3 of 5: phosphopantothenoylcysteine decarboxylase (EC 4.1.1.36); phosphopantothenate--cysteine ligase (CTP) (EC 6.3.2.5). Genes: coaBC (CWI69_07500, A0A432XW41)
  N-[(R)-4-phosphopantothenoyl]-L-cysteine + H(+) = (R)-4'-phosphopantetheine + CO2 [RHEA:16793]
  (R)-4'-phosphopantothenate + L-cysteine + CTP = N-[(R)-4-phosphopantothenoyl]-L-cysteine + CMP + diphosphate + H(+) [RHEA:19397]
Step 4 of 5: pantetheine-phosphate adenylyltransferase (EC 2.7.7.3). Genes: coaD (CWI69_07660, A0A432XVZ7)
  (R)-4'-phosphopantetheine + ATP + H(+) = 3'-dephospho-CoA + diphosphate [RHEA:19801]
Step 5 of 5: dephospho-CoA kinase (EC 2.7.1.24). Genes: coaE (CWI69_08455, A0A432XWE0)
  3'-dephospho-CoA + ATP = ADP + CoA + H(+) [RHEA:18245]

Pathway: coenzyme A biosynthesis (cofactor biosynthesis) in Pseudidiomarina halophila.
